MapMan bin: Protein homeostasis > protein quality control > ER Quality Control (ERQC) machinery > calnexin/calreticulin chaperone system > alpha-1,2 mannosidase (MNS)
Species: Zoysia japonica ssp. nagirizaki
Database: MapMan bin assignment (PLAZA 5.0)
Identifier: 19.1.1.1.3
Parent bin: Protein homeostasis > protein quality control > ER Quality Control (ERQC) machinery > calnexin/calreticulin chaperone system

Genes assigned to this bin (1):
- Zjn_sc00072.1.g00500.1.sm.mkhc
